Other glycan degradation - Peribacillus butanolivorans
KEGG pathway pbut00511
Organism: Peribacillus butanolivorans (Prokaryotes > Bacteria > Bacilli > Peribacillus)
Derived from the reference map by orthology, which does not show that the pathway is active here.
Class: Metabolism > Glycan biosynthesis and metabolism

Genes:
DTO10_12535: alpha-mannosidase [K01191; EC 3.2.1.24]
DTO10_12555: alpha-mannosidase [K01191; EC 3.2.1.24]
DTO10_08015: mannosyl-glycoprotein endo-beta-N-acetylglucosamidase [K23989; EC 3.2.1.96]
DTO10_13410: alpha-L-fucosidase [K01206; EC 3.2.1.51]
